A KEGG organism pathway
Organism: Vibrio aquimaris (Prokaryotes > Bacteria > other Gammaproteobacteria > Vibrio)
Derived from the reference map by orthology, which does not show that the pathway is active here.
Only part of this genome's gene assignments is listed here.

Reactions
L-Tyrosine <=> 3-(4-Hydroxyphenyl)pyruvate. L-Tyrosine + 2-Oxoglutarate <=> 3-(4-Hydroxyphenyl)pyruvate + L-Glutamate (R00734, EC 2.6.1.1, 2.6.1.57, 2.6.1.9). Catalysed by aspartate aminotransferase: tyrB (FIV01_16365); histidinol-phosphate aminotransferase: hisC (FIV01_06080); aromatic-amino-acid transaminase: aspC (FIV01_08685).
Prephenate => 3-(4-Hydroxyphenyl)pyruvate. Prephenate + NAD+ <=> 3-(4-Hydroxyphenyl)pyruvate + CO2 + NADH + H+ (R01728, EC 1.3.1.12). Catalysed by chorismate mutase / prephenate dehydrogenase: tyrA (FIV01_02710).

The pathway described above: Novobiocin biosynthesis - Vibrio aquimaris
KEGG pathway vaq00401
Class: Metabolism > Biosynthesis of other secondary metabolites
